L-lysine biosynthesis via AAA pathway in Aspergillus neoniger CBS 115656

Class: Amino-acid biosynthesis. Proteins placed by automatic annotation (unreviewed entries).

Sub-pathway: L-alpha-aminoadipate from 2-oxoglutarate
Step 1 of 5: homocitrate synthase (EC 2.3.3.14). Genes: BO87DRAFT_376422 (A0A318YJ40)
  acetyl-CoA + 2-oxoglutarate + H2O = (2R)-homocitrate + CoA + H(+) [RHEA:12929]
Step 3 of 5: homoaconitate hydratase (EC 4.2.1.36). Genes: BO87DRAFT_401985 (A0A318Y7N3)
  (2R,3S)-homoisocitrate = cis-homoaconitate + H2O [RHEA:15485]

Sub-pathway: L-lysine from L-alpha-aminoadipate (fungal route)
Step 1 of 3: L-aminoadipate-semialdehyde dehydrogenase (EC 1.2.1.31); L-2-aminoadipate reductase (EC 1.2.1.95). Genes: BO87DRAFT_358691 (A0A318YKJ1)
  (S)-2-amino-6-oxohexanoate + NAD(+) + H2O = L-2-aminoadipate + NADH + 2 H(+) [RHEA:12308]
  (S)-2-amino-6-oxohexanoate + NADP(+) + H2O = L-2-aminoadipate + NADPH + 2 H(+) [RHEA:12304]
  (S)-2-amino-6-oxohexanoate + AMP + diphosphate + NADP(+) = L-2-aminoadipate + NADPH + ATP + H(+) [RHEA:46936]
Step 3 of 3: saccharopine dehydrogenase (NAD(+), L-lysine-forming) (EC 1.5.1.7). Genes: BO87DRAFT_360426 (A0A318YIE9)
  L-saccharopine + NAD(+) + H2O = L-lysine + 2-oxoglutarate + NADH + H(+) [RHEA:12440]
